Organism: Eucalyptus grandis
Source: MapMan bin assignment (MapMan 3, Phytozome 201)

Genes assigned to this bin (1):
- spermidine

MapMan bin: polyamine metabolism
Identifier: 22.1004
Parent bin: polyamine metabolism
